Gut microbiome atlas model msp_1281: Glycerophospholipid metabolism
Organism: unclassified Elusimicrobia (metagenomic species pangenome msp_1281)
8 reactions.
The model file names no subsystems; reactions are grouped by the subsystem or pathway that their identifiers have in BiGG, VMH, KEGG or MetaCyc, so a group may be only a fragment of its pathway.

reaction | equation | compartment | EC | gene rule | PMID
rxn00611: sn-Glycerol-3-phosphate:NAD+ 2-oxidoreductase | NADH + H+ + Glycerone-phosphate -> NAD + Glycerol-3-phosphate | cytosol | 1.1.1.8, 1.1.1.94, 1.1.1.261 | - | -
rxn06045: CDPdiacylglycerol:sn-glycerol-3-phosphate 3-phosphatidyltransferase | Glycerol-3-phosphate + CDP-diacylglycerol -> CMP + Phosphatidylglycerophosphate | cytosol | 2.7.8.5 | - | -
rxn06080: Phosphatidylglycerophosphate phosphohydrolase | H2O + Phosphatidylglycerophosphate -> Phosphate + H+ + Phosphatidylglycerol | cytosol | 3.1.3.27 | - | -
rxn07267: cardiolipin synthase | 2 Phosphatidylglycerol <-> Glycerol + Cardiolipin | cytosol | 2.7.8.- | - | -
rxn00758: sn-Glycero-3-phosphocholine glycerophosphohydrolase | H2O + Glycerophosphocholine -> Glycerol-3-phosphate + Choline | cytosol | 3.1.4.2, 3.1.4.46 | - | -
rxn01073: sn-Glycero-3-phosphoethanolamine glycerophosphohydrolase | H2O + Glycerophosphoethanolamine -> Glycerol-3-phosphate + Aminoethanol | cytosol | 3.1.4.2, 3.1.4.46 | - | -
rxn06043: CTP:phosphatidate cytidyltransferase | CTP + 1,2-diacyl-sn-glycerol 3-phosphate <-> PPi + CDP-diacylglycerol | cytosol | 2.7.7.41 | - | -
rxn06090: Phsophatidyl-L-serine carboxy-lyase | H+ + ps_BS -> CO2 + Phosphatidylethanolamine | cytosol | 4.1.1.65 | - | -